Organism: Arcobacter acticola. Proteins placed by automatic annotation (unreviewed entries).

Member: acyl phosphate:glycerol-3-phosphate acyltransferase (EC 2.3.1.275). Genes: plsY (AACT_2685, A0A6M8EYV9)
  an acyl phosphate + sn-glycerol 3-phosphate = a 1-acyl-sn-glycero-3-phosphate + phosphate [RHEA:34075]
Member: phosphate acyltransferase (EC 2.3.1.274). Genes: plsX (AACT_0454, A0A6M8EWN2)
  a fatty acyl-[ACP] + phosphate = an acyl phosphate + holo-[ACP] [RHEA:42292]

Pathway: phospholipid metabolism (lipid metabolism) in Arcobacter acticola.
